Organism: Erpetoichthys calabaricus. Proteins placed by automatic annotation (unreviewed entries).

Member: ribonucleoside-diphosphate reductase (EC 1.17.4.1). Genes: RRM1 (A0A8C4RUW3)
  a 2'-deoxyribonucleoside 5'-diphosphate + [thioredoxin]-disulfide + H2O = a ribonucleoside 5'-diphosphate + [thioredoxin]-dithiol [RHEA:23252]

Pathway: DNA replication (genetic information processing) in Erpetoichthys calabaricus.
